MapMan bin: RNA biosynthesis > transcriptional regulation > transcription factor (ARID)
Species: Olea europaea
Database: MapMan bin assignment (PLAZA 5.0)
Identifier: 15.5.25
Parent bin: RNA biosynthesis > transcriptional regulation

Genes assigned to this bin (10):
- Oeu019182.1
- Oeu013578.1
- Oeu030365.2
- Oeu052959.2
- Oeu025015.1
- Oeu013579.1
- Oeu042334.1
- Oeu064725.1
- Oeu064726.1
- Oeu042502.1
